A KEGG organism pathway
Organism: Pseudomonas fuscovaginae (Prokaryotes > Bacteria > other Gammaproteobacteria > Pseudomonas)
Derived from the reference map by orthology, which does not show that the pathway is active here.
Only part of this genome's gene assignments is listed here.

## Interactions and regulation (reference wiring, genes placed by orthology)
  Key: -> activation, -| inhibition, => induced expression, =| repressed expression, --- binding, -+- dissociation, ..> indirect effect, -/- lost interaction, ... state change.
  pfkB is linked to beta-D-Fructose 1,6-bisphosphate (relation type not given)
  Nitrogen is linked to ptsN (relation type not given)
  alpha,alpha-Trehalose is linked to treP (relation type not given)
  treP is linked to alpha,alpha'-Trehalose 6-phosphate (relation type not given)

## Genes
  pfkB (NLK61_08785): 1-phosphofructokinase [K00882; EC 2.7.1.56]
  ptsN (NLK61_18250): nitrogen PTS system EIIA component [K02806; EC 2.7.1.-]
  treP (NLK61_19005): trehalose PTS system EIIBC or EIIBCA component [K02819; EC 2.7.1.201]
  ptsP (NLK61_15185): phosphotransferase system, enzyme I, PtsP [K08484; EC 2.7.3.9]
  ptsP (NLK61_08790): multiphosphoryl transfer protein [K23993; EC 2.7.3.9, 2.7.1.202]
  ptsP (NLK61_19020): multiphosphoryl transfer protein [K23993; EC 2.7.3.9, 2.7.1.202]

Name of this pathway: Phosphotransferase system (PTS) - Pseudomonas fuscovaginae
KEGG pathway pfuv02060
Class: Environmental Information Processing > Membrane transport
